MapMan bin: Phytohormone action > signalling peptides > NCRP (non-cysteine-rich-peptide) category > CIF-peptide activity > CIF/TWS1-peptide receptor (GSO)
Species: Avicennia marina
Database: MapMan bin assignment (PLAZA 5.0)
Identifier: 11.10.1.4.3
Parent bin: Phytohormone action > signalling peptides > NCRP (non-cysteine-rich-peptide) category > CIF-peptide activity

Genes assigned to this bin (2):
- MSTRG.11473
- MSTRG.16377
